Selenocysteinyl-tRNA(Sec) biosynthesis in Lactiplantibacillus fabifermentans DSM 21115

Class: Aminoacyl-tRNA biosynthesis. Proteins placed by automatic annotation (unreviewed entries).

Sub-pathway: L-seryl-tRNA(Sec) from L-serine and tRNA(Sec)
Step 1 of 1: serine--tRNA ligase (EC 6.1.1.11). Genes: serS (DY78_GL000710, A0A0R2NP91)
  tRNA(Sec) + L-serine + ATP = L-seryl-tRNA(Sec) + AMP + diphosphate + H(+) [RHEA:42580]
  tRNA(Ser) + L-serine + ATP = L-seryl-tRNA(Ser) + AMP + diphosphate + H(+) [RHEA:12292]
